Gut microbiome atlas model msp_0081: Phenylalanine, tyrosine and tryptophan biosynthesis
Organism: unclassified Prevotella (metagenomic species pangenome msp_0081)
17 reactions.
The model file names no subsystems; reactions are grouped by the subsystem or pathway that their identifiers have in BiGG, VMH, KEGG or MetaCyc, so a group may be only a fragment of its pathway.

1. L-Serine hydro-lyase (adding indoleglycerol-phosphate), EC 4.2.1.20
   L-Serine + indol → H2O + L-Tryptophan  (cytosol)

2. L-Arogenate hydro-lyase (decarboxylating), EC 4.2.1.51, 4.2.1.91
   H+ + Pretyrosine → H2O + CO2 + L-Phenylalanine  (cytosol)

3. Phosphoenolpyruvate:D-erythrose-4-phosphate, EC 2.5.1.54, 4.1.2.15
   H2O + Phosphoenolpyruvate + D-Erythrose4-phosphate → Phosphate + H+ + DAHP  (cytosol)

4. 2-Dehydro-3-deoxy-D-arabino-heptonate 7-phosphate phosphate-lyase, EC 4.2.3.4, 4.6.1.3
   DAHP → Phosphate + H+ + 5-Dehydroquinate  (cytosol)

5. 3-Dehydroquinate hydro-lyase, EC 4.2.1.10
   5-Dehydroquinate → H2O + 3-Dehydroshikimate  (cytosol)

6. 3-Dehydroshikimate hydro-lyase, EC 4.2.1.-
   3-Dehydroshikimate → H2O + Protocatechuate  (cytosol)

7. Shikimate:NADP+ 5-oxidoreductase, EC 1.1.1.25, 1.1.1.282
   NADP + Shikimate ⇌ NADPH + H+ + 3-Dehydroshikimate  (cytosol)

8. (1S,2R)-1-C-(indol-3-yl)glycerol 3-phosphate, EC 4.1.2.8, 4.2.1.20
   Glyceraldehyde3-phosphate + indol → Indoleglycerol phosphate  (cytosol)

9. ATP:shikimate 3-phosphotransferase, EC 2.7.1.71
   ATP + Shikimate → ADP + 3-phosphoshikimate  (cytosol)

10. Phosphoenolpyruvate:3-phosphoshikimate, EC 2.5.1.19
   Phosphoenolpyruvate + 3-phosphoshikimate ⇌ Phosphate + H+ + 5-O--1-Carboxyvinyl-3-phosphoshikimate  (cytosol)

11. 5-O-(1-Carboxyvinyl)-3-phosphoshikimate phosphate-lyase, EC 4.2.3.5
   5-O--1-Carboxyvinyl-3-phosphoshikimate → Phosphate + H+ + Chorismate  (cytosol)

12. Chorismate pyruvate-lyase (amino-accepting), EC 4.1.3.27
   NH3 + Chorismate → H2O + Pyruvate + H+ + Anthranilate  (cytosol)

13. Chorismate pyruvate-lyase (amino-accepting), EC 4.1.3.27
   L-Glutamine + Chorismate → Pyruvate + L-Glutamate + H+ + Anthranilate  (cytosol)

14. Chorismate pyruvatemutase, EC 5.4.99.5
   Chorismate → Prephenate  (cytosol)

15. Prephenate hydro-lyase (decarboxylating), EC 4.2.1.51, 4.2.1.91
   H+ + Prephenate → H2O + CO2 + Phenylpyruvate  (cytosol)

16. N-(5-Phospho-beta-D-ribosyl)anthranilate ketol-isomerase, EC 5.3.1.24
   N-5-phosphoribosyl-anthranilate ⇌ 1-(2-carboxyphenylamino)-1-deoxyribulose 5-phosphate  (cytosol)

17. 1-(2-Carboxyphenylamino)-1-deoxy-D-ribulose-5-phosphate, EC 4.1.1.48
   H+ + 1-(2-carboxyphenylamino)-1-deoxyribulose 5-phosphate → H2O + CO2 + Indoleglycerol phosphate  (cytosol)